Cationic antimicrobial peptide (CAMP) resistance - Xanthomonas sacchari
KEGG pathway xsa01503
Organism: Xanthomonas sacchari (Prokaryotes > Bacteria > other Gammaproteobacteria > Xanthomonas)
Derived from the reference map by orthology, which does not show that the pathway is active here.
Class: Human Diseases > Drug resistance: antimicrobial

Interactions and regulation (reference wiring, genes placed by orthology):
- Key: -> activation, -| inhibition, => induced expression, =| repressed expression, --- binding, -+- dissociation, ..> indirect effect, -/- lost interaction, ... state change.
- C18G peptide -> SB85_11470 [phoQ]
- SB85_11470 [phoQ] -> SB85_11475 [phoP]
- SB85_02945 [acrA] group (SB85_02945 [acrA], SB85_03370 [acrA], SB85_03945 [acrA], SB85_17870 [acrA]) --- SB85_02940 [acrB] group (SB85_02940 [acrB], SB85_03375 [acrB], SB85_03940 [acrB], SB85_17875 [acrB])
- the complex of SB85_02945 [acrA] group + SB85_02940 [acrB] group --- SB85_17250 [tolC]
- SB85_05185 [lpxA] -> KDO2-lipid A

Genes:
- SB85_11470: ATPase [K07637; EC 2.7.13.3]
- SB85_11475: transcriptional regulator [K07660]
- SB85_07135: membrane protein [K03760; EC 2.7.8.43]
- SB85_06570: peptidase S1 [K04771; EC 3.4.21.107]
- SB85_16930: thiol:disulfide interchange protein [K03673; EC 1.8.4.15]
- SB85_16935: dihydroneopterin aldolase [K03673; EC 1.8.4.15]
- SB85_02945: hemolysin D [K03585]
- SB85_03370: GntR family transcriptional regulator [K03585]
- SB85_03945: hemolysin D [K03585]
- SB85_17870: hypothetical protein [K03585]
- SB85_02940: acriflavin resistance protein [K18138]
- SB85_03375: multidrug transporter [K18138]
- SB85_03940: multidrug transporter [K18138]
- SB85_17875: multidrug transporter AcrB [K18138]
- SB85_17250: membrane protein [K12340]
- SB85_05185: UDP-N-acetylglucosamine acyltransferase [K00677; EC 2.3.1.129]
- SB85_06255: membrane protein [K14205; EC 2.3.2.3]
